Organism: Vibrio gigantis. Proteins placed by automatic annotation (unreviewed entries).

Member: enoyl-[acyl-carrier-protein] reductase (NADH) (EC 1.3.1.9); trans-2-enoyl-CoA reductase (NAD(+)) (EC 1.3.1.44). Genes: fabV (F4W18_08050, A0A5M9P1I3), fabV (F4W18_05175, A0A5M9P2Z1)
  a 2,3-saturated acyl-[ACP] + NAD(+) = a (2E)-enoyl-[ACP] + NADH + H(+) [RHEA:10240]
  a 2,3-saturated acyl-CoA + NAD(+) = a (2E)-enoyl-CoA + NADH + H(+) [RHEA:18177]
Member: beta-ketoacyl-[acyl-carrier-protein] synthase III (EC 2.3.1.180). Genes: fabH (F4W18_14000, A0A5M9NUF8), fabH (F4W18_04865, A0A5M9P3S5)
  malonyl-[ACP] + acetyl-CoA + H(+) = 3-oxobutanoyl-[ACP] + CO2 + CoA [RHEA:12080]
Member: 3-hydroxyacyl-[acyl-carrier-protein] dehydratase (EC 4.2.1.59); trans-2-decenoyl-[acyl-carrier-protein] isomerase (EC 5.3.3.14). Genes: fabA (F4W18_20755, A0A5M9N9P9)
  a (3R)-hydroxyacyl-[ACP] = a (2E)-enoyl-[ACP] + H2O [RHEA:13097]
  (3R)-hydroxydecanoyl-[ACP] = (2E)-decenoyl-[ACP] + H2O [RHEA:41860]
  (2E)-decenoyl-[ACP] = (3Z)-decenoyl-[ACP] [RHEA:23568]
Member: 3-oxoacyl-[acyl-carrier-protein] reductase (EC 1.1.1.100). Genes: fabG (F4W18_13990, A0A5M9NTU4)
  a (3R)-hydroxyacyl-[ACP] + NADP(+) = a 3-oxoacyl-[ACP] + NADPH + H(+) [RHEA:17397]
Member: beta-ketoacyl-[acyl-carrier-protein] synthase I (EC 2.3.1.41). Genes: fabB (F4W18_14790, A0A5M9NVV0)
  a fatty acyl-[ACP] + malonyl-[ACP] + H(+) = a 3-oxoacyl-[ACP] + holo-[ACP] + CO2 [RHEA:22836]
  (3Z)-decenoyl-[ACP] + malonyl-[ACP] + H(+) = 3-oxo-(5Z)-dodecenoyl-[ACP] + holo-[ACP] + CO2 [RHEA:54940]
Member: beta-ketoacyl-[acyl-carrier-protein] synthase I (EC 2.3.1.41); beta-ketoacyl-[acyl-carrier-protein] synthase II (EC 2.3.1.179). Genes: fabF (F4W18_13980, A0A5M9NTN2)
  a fatty acyl-[ACP] + malonyl-[ACP] + H(+) = a 3-oxoacyl-[ACP] + holo-[ACP] + CO2 [RHEA:22836]
  (9Z)-hexadecenoyl-[ACP] + malonyl-[ACP] + H(+) = 3-oxo-(11Z)-octadecenoyl-[ACP] + holo-[ACP] + CO2 [RHEA:55040]
Other members. Genes: F4W18_18920 (A0A5M9N8K4), acpP (F4W18_18970, A0A5M9N8L9), F4W18_19450 (A0A5M9NB43), F4W18_17910 (A0A5M9NBE9), F4W18_18905 (A0A5M9NDS2), acpP (F4W18_13985, A0A5M9NTW0)

Pathway: fatty acid biosynthesis (lipid metabolism) in Vibrio gigantis.
